Metabolic network bigg_iAF1260 of Escherichia coli (strain K12): one group of reactions.

- H+ exchange (EX_h_e): H(+) [extracellular region] <=> H(+) [model boundary]
- Galactitol exchange (EX_galt_e): galactitol [extracellular region] => galactitol [model boundary]
- D-Gluconate exchange (EX_glcn_e): D-gluconate [extracellular region] => D-gluconate [model boundary]
- L-Glutamine exchange (EX_gln__L_e): L-glutamine [extracellular region] => L-glutamine [model boundary]
- Glycerol 3-phosphate exchange (EX_glyc3p_e): sn-glycerol 3-phosphate [extracellular region] => sn-glycerol 3-phosphate [model boundary]
- D-Glyceraldehyde exchange (EX_glyald_e): D-glyceraldehyde [extracellular region] => D-glyceraldehyde [model boundary]
- Glycine betaine exchange (EX_glyb_e): glycine betaine [extracellular region] => glycine betaine [model boundary]
- Glycerol 2-phosphate exchange (EX_glyc2p_e): glycerol 2-phosphate [extracellular region] => glycerol 2-phosphate [model boundary]
- Glycerol exchange (EX_glyc_e): glycerol [extracellular region] => glycerol [model boundary]
- Glycine exchange (EX_gly_e): glycine [extracellular region] => glycine [model boundary]
- Oxidized glutathione exchange (EX_gthox_e): glutathione disulfide [extracellular region] => glutathione disulfide [model boundary]
- Reduced glutathione exchange (EX_gthrd_e): glutathione [extracellular region] => glutathione [model boundary]
- Hydrogen sulfide exchange (EX_h2s_e): hydrogen sulfide [extracellular region] => hydrogen sulfide [model boundary]
- H2 exchange (EX_h2_e): H2 [extracellular region] => H2 [model boundary]
- 3-hydroxycinnamic acid exchange (EX_3hcinnm_e): (2E)-3-(3-hydroxyphenyl)prop-2-enoate [extracellular region] => (2E)-3-(3-hydroxyphenyl)prop-2-enoate [model boundary]
- Hg2+ exchange (EX_hg2_e): Hg(2+) [extracellular region] => Hg(2+) [model boundary]
- L-Histidine exchange (EX_his__L_e): L-histidine [extracellular region] => L-histidine [model boundary]
- L-Homoserine exchange (EX_hom__L_e): L-homoserine [extracellular region] => L-homoserine [model boundary]
- 3-(3-hydroxy-phenyl)propionate exchange (EX_3hpppn_e): 3-(3-hydroxyphenyl)propanoate [extracellular region] => 3-(3-hydroxyphenyl)propanoate [model boundary]
- Hexanoate (n-C6:0) exchange (EX_hxa_e): hexanoate [extracellular region] => hexanoate [model boundary]
- L-Isoleucine exchange (EX_ile__L_e): L-isoleucine [extracellular region] => L-isoleucine [model boundary]
- Isethionic acid exchange (EX_isetac_e): 2-hydroxyethane-1-sulfonate [extracellular region] => 2-hydroxyethane-1-sulfonate [model boundary]
- K+ exchange (EX_k_e): K(+) [extracellular region] <=> K(+) [model boundary]
- L-Lactate exchange (EX_lac__L_e): (S)-lactate [extracellular region] => (S)-lactate [model boundary]
- KDO(2)-lipid (A) exchange (EX_lipa_e): alpha-Kdo-(2->4)-alpha-Kdo-(2->6)-lipid A (E. coli) [extracellular region] => alpha-Kdo-(2->4)-alpha-Kdo-(2->6)-lipid A (E. coli) [model boundary]
- D-Malate exchange (EX_mal__D_e): (R)-malate [extracellular region] => (R)-malate [model boundary]
- D-Methionine exchange (EX_met__D_e): D-methionine [extracellular region] => D-methionine [model boundary]
- L-Methionine exchange (EX_met__L_e): L-methionine [extracellular region] => L-methionine [model boundary]
- Mg exchange (EX_mg2_e): Mg(2+) [extracellular region] <=> Mg(2+) [model boundary]
- Mn2+ exchange (EX_mn2_e): Mn(2+) [extracellular region] <=> Mn(2+) [model boundary]
- Molybdate exchange (EX_mobd_e): molybdate [extracellular region] <=> molybdate [model boundary]
- Methanesulfonate exchange (EX_mso3_e): methanesulfonate [extracellular region] => methanesulfonate [model boundary]
- Sodium exchange (EX_na1_e): Na(+) [extracellular region] <=> Na(+) [model boundary]
- Nicotinate exchange (EX_nac_e): nicotinate [extracellular region] => nicotinate [model boundary]
- Nitrite exchange (EX_no2_e): nitrite [extracellular region] => nitrite [model boundary]
- Ammonia exchange (EX_nh4_e): NH4(+) [extracellular region] <=> NH4(+) [model boundary]
- Ni2+ exchange (EX_ni2_e): Ni(2+) [extracellular region] => Ni(2+) [model boundary]
- NMN exchange (EX_nmn_e): beta-nicotinamide D-ribonucleotide [extracellular region] => beta-nicotinamide D-ribonucleotide [model boundary]
- Nitrate exchange (EX_no3_e): nitrate [extracellular region] => nitrate [model boundary]
- (O16 antigen)x4 core oligosaccharide lipid A exchange (EX_o16a4colipa_e): (O16 antigen)x4 core oligosaccharide lipid A [extracellular region] => (O16 antigen)x4 core oligosaccharide lipid A [model boundary]
- O2 exchange (EX_o2_e): O2 [extracellular region] <=> O2 [model boundary]
- Ornithine exchange (EX_orn_e): L-ornithine [extracellular region] => L-ornithine [model boundary]
- Orotate exchange (EX_orot_e): orotate [extracellular region] => orotate [model boundary]
- Phenylacetaldehyde exchange (EX_pacald_e): 2-phenylacetaldehyde [extracellular region] => 2-phenylacetaldehyde [model boundary]
- Phenethylamine exchange (EX_peamn_e): 2-phenylethylamine [extracellular region] => 2-phenylethylamine [model boundary]
- Protoheme exchange (EX_pheme_e): heme b [extracellular region] => heme b [model boundary]
- L-Phenylalanine exchange (EX_phe__L_e): L-phenylalanine [extracellular region] => L-phenylalanine [model boundary]
- (R)-Pantothenate exchange (EX_pnto__R_e): (R)-pantothenate [extracellular region] => (R)-pantothenate [model boundary]
- Propanal exchange (EX_ppal_e): propanal [extracellular region] => propanal [model boundary]
- Propionate exchange (EX_ppa_e): propanoate [extracellular region] => propanoate [model boundary]
- Phenylpropanoate exchange (EX_pppn_e): 3-phenylpropanoate [extracellular region] => 3-phenylpropanoate [model boundary]
- Phosphonate exchange (EX_ppt_e): phosphonate [extracellular region] => phosphonate [model boundary]
- Psicoselysine exchange (EX_psclys_e): N(6)-(D-psicosyl)-L-lysine [extracellular region] => N(6)-(D-psicosyl)-L-lysine [model boundary]
- Putrescine exchange (EX_ptrc_e): putrescine [extracellular region] => putrescine [model boundary]
- Pyruvate exchange (EX_pyr_e): pyruvate [extracellular region] => pyruvate [model boundary]
- D-Ribose exchange (EX_rib__D_e): D-ribose [extracellular region] => D-ribose [model boundary]
- D-Sorbitol exchange (EX_sbt__D_e): D-sorbitol [extracellular region] => D-sorbitol [model boundary]
- L-Serine exchange (EX_ser__L_e): L-serine [extracellular region] => L-serine [model boundary]
- Shikimate exchange (EX_skm_e): shikimate [extracellular region] => shikimate [model boundary]
- Sulfur dioxide exchange (EX_so2_e): sulfur dioxide [extracellular region] => sulfur dioxide [model boundary]
- Sulfite exchange (EX_so3_e): sulfite [extracellular region] => sulfite [model boundary]
- Sulfate exchange (EX_so4_e): sulfate [extracellular region] <=> sulfate [model boundary]
- Spermidine exchange (EX_spmd_e): spermidine [extracellular region] => spermidine [model boundary]
- Succinate exchange (EX_succ_e): succinate [extracellular region] => succinate [model boundary]
- Sulfoacetate exchange (EX_sulfac_e): sulfoacetate [extracellular region] => sulfoacetate [model boundary]
- L-tartrate exchange (EX_tartr__L_e): (2R,3R)-tartrate [extracellular region] => (2R,3R)-tartrate [model boundary]
- Taurine exchange (EX_taur_e): taurine [extracellular region] => taurine [model boundary]
- Thiocyanate exchange (EX_tcynt_e): thiocyanate [extracellular region] => thiocyanate [model boundary]
- Thymidine exchange (EX_thymd_e): thymidine [extracellular region] => thymidine [model boundary]
- L-Threonine O-3-phosphate exchange (EX_thrp_e): O-phospho-L-threonine [extracellular region] => O-phospho-L-threonine [model boundary]
- L-Threonine exchange (EX_thr__L_e): L-threonine [extracellular region] => L-threonine [model boundary]
- Trimethylamine exchange (EX_tma_e): trimethylamine [extracellular region] => trimethylamine [model boundary]
- Thiosulfate exchange (EX_tsul_e): thiosulfate [extracellular region] => thiosulfate [model boundary]
- Tungstate exchange (EX_tungs_e): tungstate [extracellular region] <=> tungstate [model boundary]
- Tyramine exchange (EX_tym_e): tyramine [extracellular region] => tyramine [model boundary]
- L-Valine exchange (EX_val__L_e): L-valine [extracellular region] => L-valine [model boundary]
- Xanthine exchange (EX_xan_e): xanthine [extracellular region] => xanthine [model boundary]
- D-Xylose exchange (EX_xyl__D_e): D-xylose [extracellular region] => D-xylose [model boundary]
- Zinc exchange (EX_zn2_e): Zn(2+) [extracellular region] <=> Zn(2+) [model boundary]
- Sink needed to allow oxamate to leave system (DM_oxam_c): oxamate [cytoplasm] => oxamate [model boundary]
- (BIOMASS_EXT): biomass [cytoplasm] => biomass [model boundary]
- 2-Dehydro-3-deoxy-D-gluconate exchange (EX_2ddglcn_e): 2-dehydro-3-deoxy-D-gluconate [extracellular region] => 2-dehydro-3-deoxy-D-gluconate [model boundary]
- Sink needed to allow 5'-deoxyribose to leave system (DM_5drib_c): 5'-deoxyribose [cytoplasm] => 5'-deoxyribose [model boundary]
- Sink needed to allow aminoacetaldehyde to leave system (DM_aacald_c): aminoacetaldehyde [cytoplasm] => aminoacetaldehyde [model boundary]
- Sink needed to allow 4-hydroxy-5-methyl-3(2H)-furanone to leave system (DM_hmfurn_c): 4-hydroxy-5-methyl-3-furanone [cytoplasm] => 4-hydroxy-5-methyl-3-furanone [model boundary]
- Silver exchange (EX_ag_e): Ag(+) [extracellular region] => Ag(+) [model boundary]
- Coprogen exchange (EX_cpgn_e): Coprogen [extracellular region] => Coprogen [model boundary]
- Coprogen unloaded (no Fe(III)) exchange (EX_cpgn_un_e): desferricoprogen [extracellular region] => desferricoprogen [model boundary]
- Ferric 2,3-dihydroxybenzoylserine exchange (EX_fe3dhbzs_e): Ferric 2,3-dihydroxybenzoylserine [extracellular region] => Ferric 2,3-dihydroxybenzoylserine [model boundary]
- Fe(III)hydroxamate exchange (EX_fe3hox_e): Fe(III)hydroxamate [extracellular region] => Fe(III)hydroxamate [model boundary]
- Fe(III)hydoxamate, unloaded exchange (EX_fe3hox_un_e): Fe(III)hydoxamate, unloaded [extracellular region] => Fe(III)hydoxamate, unloaded [model boundary]
- Ferrichrome minus Fe(III) exchange (EX_fecrm_un_e): deferrichrome [extracellular region] => deferrichrome [model boundary]
- Fe-enterobactin exchange (EX_feenter_e): Fe-enterobactin [extracellular region] => Fe-enterobactin [model boundary]
- Ferroxamine minus Fe(3) exchange (EX_feoxam_un_e): desferrioxamine B [extracellular region] => desferrioxamine B [model boundary]
- Hepta-acylated core oligosaccharide lipid A (E. coli) exchange (EX_hacolipa_e): hepta-acylated core oligosaccharide lipid A [extracellular region] => hepta-acylated core oligosaccharide lipid A [model boundary]
- Hepta-acylated KDO(2)-lipid (A) exchange (EX_halipa_e): Hepta-acylated KDO(2)-lipid (A) [extracellular region] => Hepta-acylated KDO(2)-lipid (A) [model boundary]
- D-Galacturonate exchange (EX_galur_e): aldehydo-D-galacturonate [extracellular region] => aldehydo-D-galacturonate [model boundary]
- Maltotetraose exchange (EX_maltttr_e): alpha-maltotetraose [extracellular region] => alpha-maltotetraose [model boundary]
- D-Glucuronate 1-phosphate exchange (EX_glcur1p_e): 1-phospho-alpha-D-glucuronate [extracellular region] => 1-phospho-alpha-D-glucuronate [model boundary]
- L-Glutamate exchange (EX_glu__L_e): L-glutamate [extracellular region] => L-glutamate [model boundary]
- (R)-Glycerate exchange (EX_glyc__R_e): (R)-glycerate [extracellular region] => (R)-glycerate [model boundary]
- Glycolate exchange (EX_glyclt_e): glycolate [extracellular region] => glycolate [model boundary]
- Indole exchange (EX_indole_e): indole [extracellular region] => indole [model boundary]
- 2(alpha-D-Mannosyl)-D-glycerate exchange (EX_manglyc_e): (2R)-2-O-(alpha-D-glucopyranosyl)-glycerate [extracellular region] => (2R)-2-O-(alpha-D-glucopyranosyl)-glycerate [model boundary]
- D-Mannose exchange (EX_man_e): D-mannose [extracellular region] => D-mannose [model boundary]
- L-Methionine S-oxide exchange (EX_metsox_S__L_e): L-methionine (S)-S-oxide [extracellular region] => L-methionine (S)-S-oxide [model boundary]
- S-Methyl-L-methionine exchange (EX_mmet_e): S-Methyl-L-methionine [extracellular region] => S-Methyl-L-methionine [model boundary]
- D-Mannitol exchange (EX_mnl_e): D-mannitol [extracellular region] => D-mannitol [model boundary]
- Nitrous oxide exchange (EX_n2o_e): nitrous oxide [extracellular region] => nitrous oxide [model boundary]
- Phosphate exchange (EX_pi_e): phosphate [extracellular region] <=> phosphate [model boundary]
- L-Prolinylglycine exchange (EX_progly_e): L-prolinylglycine [extracellular region] => L-prolinylglycine [model boundary]
- L-Proline exchange (EX_pro__L_e): L-proline [extracellular region] => L-proline [model boundary]
- L-Rhamnose exchange (EX_rmn_e): alpha-L-fucose [extracellular region] => alpha-L-fucose [model boundary]
- Sucrose exchange (EX_sucr_e): sucrose [extracellular region] => sucrose [model boundary]
- Trimethylamine N-oxide exchange (EX_tmao_e): trimethylamine N-oxide [extracellular region] => trimethylamine N-oxide [model boundary]
- Phosphotyrosine exchange (EX_tyrp_e): 4-O-phospho-L-tyrosine [extracellular region] => 4-O-phospho-L-tyrosine [model boundary]
- UDP-N-acetyl-D-galactosamine exchange (EX_udpacgal_e): UDP-N-acetyl-alpha-D-galactosamine [extracellular region] => UDP-N-acetyl-alpha-D-galactosamine [model boundary]
- UDPgalactose exchange (EX_udpgal_e): UDP-alpha-D-galactose [extracellular region] => UDP-alpha-D-galactose [model boundary]
- Urea exchange (EX_urea_e): urea [extracellular region] => urea [model boundary]
- Ferrichrome exchange (EX_fecrm_e): Ferrichrome [extracellular region] => Ferrichrome [model boundary]
- Enterochelin exchange (EX_enter_e): enterobactin [extracellular region] => enterobactin [model boundary]
- Thiamin exchange (EX_thm_e): thiamine [extracellular region] => thiamine [model boundary]
- D-fructose 6-phosphate exchange (EX_f6p_e): beta-D-fructose 6-phosphate [extracellular region] => beta-D-fructose 6-phosphate [model boundary]
- UDPglucose exchange (EX_udpg_e): UDP-alpha-D-glucose [extracellular region] => UDP-alpha-D-glucose [model boundary]
- 2',3'-Cyclic GMP exchange (EX_23cgmp_e): 2',3'-cyclophospho-GMP [extracellular region] => 2',3'-cyclophospho-GMP [model boundary]
- N-Acetylmuramate exchange (EX_acmum_e): N-acetyl-D-muramate [extracellular region] => N-acetyl-D-muramate [model boundary]
- 4-Amino-4-deoxy-L-arabinose modified core oligosaccharide lipid A exchange (EX_acolipa_e): 4-Amino-4-deoxy-L-arabinose modified core oligosaccharide lipid A [extracellular region] => 4-Amino-4-deoxy-L-arabinose modified core oligosaccharide lipid A [model boundary]
- D-Allose exchange (EX_all__D_e): D-allose [extracellular region] => D-allose [model boundary]
- Butanesulfonate exchange (EX_butso3_e): butane-1-sulfonate [extracellular region] => butane-1-sulfonate [model boundary]
- Cold adapted KDO(2)-lipid (A) exchange (EX_lipa_cold_e): Cold adapted KDO(2)-lipid (A) [extracellular region] => Cold adapted KDO(2)-lipid (A) [model boundary]
- DGMP exchange (EX_dgmp_e): dGMP [extracellular region] => dGMP [model boundary]
- (enterobacterial common antigen)x4 core oligosaccharide lipid A exchange (EX_eca4colipa_e): (enterobacterial common antigen)x4 core oligosaccharide lipid A [extracellular region] => (enterobacterial common antigen)x4 core oligosaccharide lipid A [model boundary]
- Phosphoethanolamine KDO(2)-lipid (A) exchange (EX_enlipa_e): Phosphoethanolamine KDO(2)-lipid (A) [extracellular region] => Phosphoethanolamine KDO(2)-lipid (A) [model boundary]
- Fumarate exchange (EX_fum_e): fumarate [extracellular region] => fumarate [model boundary]
- Sn-Glycero-3-phosphoethanolamine exchange (EX_g3pe_e): glycerophosphatidylethanolamine [extracellular region] => glycerophosphatidylethanolamine [model boundary]
- Glycerophosphoserine exchange (EX_g3ps_e): sn-glycero-3-phospho-L-serine [extracellular region] => sn-glycero-3-phospho-L-serine [model boundary]
- L-Fucose exchange (EX_fuc__L_e): alpha-L-fucose [extracellular region] => alpha-L-fucose [model boundary]
- D-Glucosamine 6-phosphate exchange (EX_gam6p_e): alpha-D-glucosamine 6-phosphate [extracellular region] => alpha-D-glucosamine 6-phosphate [model boundary]
- GDP exchange (EX_gdp_e): GDP [extracellular region] => GDP [model boundary]
- D-Glucuronate exchange (EX_glcur_e): D-glucuronate [extracellular region] => D-glucuronate [model boundary]
- GMP exchange (EX_gmp_e): GMP [extracellular region] => GMP [model boundary]
- Guanosine exchange (EX_gsn_e): guanosine [extracellular region] => guanosine [model boundary]
- GTP exchange (EX_gtp_e): GTP [extracellular region] => GTP [model boundary]
- IMP exchange (EX_imp_e): IMP [extracellular region] => IMP [model boundary]
- Myo-Inositol exchange (EX_inost_e): myo-inositol [extracellular region] => myo-inositol [model boundary]
- Inosine exchange (EX_ins_e): inosine [extracellular region] => inosine [model boundary]
- KDO(2)-lipid IV(A) exchange (EX_kdo2lipid4_e): alpha-Kdo-(2->4)-alpha-Kdo-(2->6)-lipid IVA (E. coli) [extracellular region] => alpha-Kdo-(2->4)-alpha-Kdo-(2->6)-lipid IVA (E. coli) [model boundary]
- Lactose exchange (EX_lcts_e): lactose [extracellular region] => lactose [model boundary]
- Maltohexaose exchange (EX_malthx_e): alpha-maltohexaose [extracellular region] => alpha-maltohexaose [model boundary]
- Maltopentaose exchange (EX_maltpt_e): alpha-maltopentaose [extracellular region] => alpha-maltopentaose [model boundary]
- Maltotriose exchange (EX_malttr_e): alpha-maltotriose [extracellular region] => alpha-maltotriose [model boundary]
- Melibiose exchange (EX_melib_e): melibiose [extracellular region] => melibiose [model boundary]
- Myo-Inositol hexakisphosphate exchange (EX_minohp_e): 1D-myo-inositol hexakisphosphate [extracellular region] => 1D-myo-inositol hexakisphosphate [model boundary]
- Alpha-D-Ribose 5-phosphate exchange (EX_r5p_e): alpha-D-ribofuranose 5-phosphate [extracellular region] => alpha-D-ribofuranose 5-phosphate [model boundary]
- Trehalose exchange (EX_tre_e): alpha,alpha-trehalose [extracellular region] => alpha,alpha-trehalose [model boundary]
- UDP-N-acetyl-D-glucosamine exchange (EX_uacgam_e): UDP-N-acetyl-alpha-D-glucosamine [extracellular region] => UDP-N-acetyl-alpha-D-glucosamine [model boundary]
- UDP-D-glucuronate exchange (EX_udpglcur_e): UDP-alpha-D-glucuronate [extracellular region] => UDP-alpha-D-glucuronate [model boundary]
- UMP exchange (EX_ump_e): UMP [extracellular region] => UMP [model boundary]
- Uridine exchange (EX_uri_e): uridine [extracellular region] => uridine [model boundary]
- Xanthosine 5'-phosphate exchange (EX_xmp_e): XMP [extracellular region] => XMP [model boundary]
- Xanthosine exchange (EX_xtsn_e): xanthosine [extracellular region] => xanthosine [model boundary]
- Aerobactin exchange (EX_arbtn_fe3_e): Aerobactin [extracellular region] => Aerobactin [model boundary]
- N-Acetylneuraminate exchange (EX_acnam_e): N-acetyl-beta-neuraminate [extracellular region] => N-acetyl-beta-neuraminate [model boundary]
- 3'-AMP exchange (EX_3amp_e): 3'-AMP [extracellular region] => 3'-AMP [model boundary]
- 3'-UMP exchange (EX_3ump_e): 3'-UMP [extracellular region] => 3'-UMP [model boundary]
- N-Acetyl-D-mannosamine exchange (EX_acmana_e): N-acetyl-D-mannosamine [extracellular region] => N-acetyl-D-mannosamine [model boundary]
- Adenosine exchange (EX_adn_e): adenosine [extracellular region] => adenosine [model boundary]
- D-Alanyl-D-alanine exchange (EX_alaala_e): D-alanyl-D-alanine [extracellular region] => D-alanyl-D-alanine [model boundary]
- CMP exchange (EX_cmp_e): CMP [extracellular region] => CMP [model boundary]
- Cytidine exchange (EX_cytd_e): cytidine [extracellular region] => cytidine [model boundary]
- Nitric oxide exchange (EX_no_e): nitric oxide [extracellular region] => nitric oxide [model boundary]
- Superoxide anion exchange (EX_o2s_e): superoxide [extracellular region] => superoxide [model boundary]
- O-Phospho-L-serine exchange (EX_pser__L_e): O-phospho-L-serine [extracellular region] => O-phospho-L-serine [model boundary]
- D-Galactose exchange (EX_gal_e): alpha-D-galactose [extracellular region] => alpha-D-galactose [model boundary]
- Guanine exchange (EX_gua_e): guanine [extracellular region] => guanine [model boundary]
- Hypoxanthine exchange (EX_hxan_e): hypoxanthine [extracellular region] => hypoxanthine [model boundary]
- D-Glucose 6-phosphate exchange (EX_g6p_e): D-glucose 6-phosphate [extracellular region] => D-glucose 6-phosphate [model boundary]
- D-Mannose 6-phosphate exchange (EX_man6p_e): alpha-D-mannose 6-phosphate [extracellular region] => alpha-D-mannose 6-phosphate [model boundary]
- Octadecenoate (n-C18:1) exchange (EX_ocdcea_e): (9Z)-octadecenoate [extracellular region] => (9Z)-octadecenoate [model boundary]
- N-Acetyl-D-galactosamine 1-phosphate exchange (EX_acgal1p_e): N-acetyl-alpha-D-galactosamine 1-phosphate [extracellular region] => N-acetyl-alpha-D-galactosamine 1-phosphate [model boundary]
- N-Acetyl-D-glucosamine 1-phosphate exchange (EX_acgam1p_e): N-acetyl-alpha-D-glucosamine 1-phosphate [extracellular region] => N-acetyl-alpha-D-glucosamine 1-phosphate [model boundary]
- Arsenite exchange (EX_aso3_e): arsenous acid [extracellular region] => arsenous acid [model boundary]
- D-Fructose exchange (EX_fru_e): beta-D-fructose [extracellular region] => beta-D-fructose [model boundary]
- D-Glucosamine exchange (EX_gam_e): beta-D-glucosamine [extracellular region] => beta-D-glucosamine [model boundary]
- N-Acetyl-D-galactosamine exchange (EX_acgal_e): N-acetyl-D-galactosamine [extracellular region] => N-acetyl-D-galactosamine [model boundary]
- N-Acetyl-D-glucosamine exchange (EX_acgam_e): N-acetyl-D-glucosamine [extracellular region] => N-acetyl-D-glucosamine [model boundary]
- D-Glucose 1-phosphate exchange (EX_g1p_e): D-glucopyranose 1-phosphate [extracellular region] => D-glucopyranose 1-phosphate [model boundary]
- Alpha-D-Galactose 1-phosphate exchange (EX_gal1p_e): alpha-D-galactose 1-phosphate [extracellular region] => alpha-D-galactose 1-phosphate [model boundary]
- L-alanine-D-glutamate-meso-2,6-diaminoheptanedioate exchange (EX_LalaDgluMdap_e): L-alanyl-gamma-D-glutamyl-meso-2,6-diaminoheptanedioate [extracellular region] => L-alanyl-gamma-D-glutamyl-meso-2,6-diaminoheptanedioate [model boundary]
- L-Idonate exchange (EX_idon__L_e): L-idonate [extracellular region] => L-idonate [model boundary]
- L-Lyxose exchange (EX_lyx__L_e): alpha-L-arabinopyranose [extracellular region] => alpha-L-arabinopyranose [model boundary]
- L-Malate exchange (EX_mal__L_e): (S)-malate [extracellular region] => (S)-malate [model boundary]
- Thymine exchange (EX_thym_e): thymine [extracellular region] => thymine [model boundary]
- L-Tyrosine exchange (EX_tyr__L_e): L-tyrosine [extracellular region] => L-tyrosine [model boundary]
- Uracil exchange (EX_ura_e): uracil [extracellular region] => uracil [model boundary]
- Cobinamide exchange (EX_cbi_e): Cobinamide [extracellular region] => Cobinamide [model boundary]
- (R)-Propane-1,2-diol exchange (EX_12ppd__R_e): (R)-Propane-1,2-diol [extracellular region] => (R)-Propane-1,2-diol [model boundary]
- L-Ascorbate exchange (EX_ascb__L_e): L-ascorbate [extracellular region] => L-ascorbate [model boundary]
- L-methionine-R-sulfoxide exchange (EX_metsox_R__L_e): L-methionine (R)-S-oxide [extracellular region] => L-methionine (R)-S-oxide [model boundary]
- L-Xylulose exchange (EX_xylu__L_e): L-xylulose [extracellular region] => L-xylulose [model boundary]
- Gamma-butyrobetaine exchange (EX_gbbtn_e): Gamma-butyrobetaine [extracellular region] => Gamma-butyrobetaine [model boundary]
- D-Glucarate exchange (EX_glcr_e): D-glucarate [extracellular region] => D-glucarate [model boundary]
- L-Tryptophan exchange (EX_trp__L_e): L-tryptophan [extracellular region] => L-tryptophan [model boundary]
- Acetate exchange (EX_ac_e): acetate [extracellular region] => acetate [model boundary]
- D-Galactarate exchange (EX_galct__D_e): galactarate [extracellular region] => galactarate [model boundary]
- L-Lysine exchange (EX_lys__L_e): L-lysine [extracellular region] => L-lysine [model boundary]
- Cob(I)alamin exchange (EX_cbl1_e): Cbl [extracellular region] <=> Cbl [model boundary]
- Aerobactin minus Fe3 exchange (EX_arbtn_e): aerobactin [extracellular region] => aerobactin [model boundary]
- L-Leucine exchange (EX_leu__L_e): L-leucine [extracellular region] => L-leucine [model boundary]
- Fe(III)dicitrate exchange (EX_fe3dcit_e): Fe(III)dicitrate [extracellular region] => Fe(III)dicitrate [model boundary]
- Maltose exchange (EX_malt_e): D-maltose [extracellular region] => D-maltose [model boundary]
- D-Glucose exchange (EX_glc__D_e): D-glucose [extracellular region] <=> D-glucose [model boundary]
- Allantoin exchange (EX_alltn_e): allantoin [extracellular region] => allantoin [model boundary]
- L-Aspartate exchange (EX_asp__L_e): L-aspartate [extracellular region] => L-aspartate [model boundary]
- Choline exchange (EX_chol_e): choline [extracellular region] => choline [model boundary]
- Cyanate exchange (EX_cynt_e): cyanate [extracellular region] => cyanate [model boundary]
- (S)-Propane-1,2-diol exchange (EX_12ppd__S_e): (S)-propane-1,2-diol [extracellular region] => (S)-propane-1,2-diol [model boundary]
- 1,4-alpha-D-glucan exchange (EX_14glucan_e): 1,4-alpha-D-glucan [extracellular region] => 1,4-alpha-D-glucan [model boundary]
- 2',3'-Cyclic AMP exchange (EX_23camp_e): 2',3'-cyclophospho-AMP [extracellular region] => 2',3'-cyclophospho-AMP [model boundary]
- 2',3'-Cyclic CMP exchange (EX_23ccmp_e): 2',3'-cyclophospho-CMP [extracellular region] => 2',3'-cyclophospho-CMP [model boundary]
- 2',3'-Cyclic UMP exchange (EX_23cump_e): 2',3'-cyclophospho-UMP [extracellular region] => 2',3'-cyclophospho-UMP [model boundary]
- 2,3-diaminopropionate exchange (EX_23dappa_e): 3-aminoalanine [extracellular region] => 3-aminoalanine [model boundary]
- Meso-2,6-Diaminoheptanedioate exchange (EX_26dap__M_e): meso-2,6-diaminopimelate [extracellular region] => meso-2,6-diaminopimelate [model boundary]
- 3,4-Dihydroxyphenylacetaldehyde exchange (EX_34dhpac_e): 3,4-dihydroxyphenylacetaldehyde [extracellular region] => 3,4-dihydroxyphenylacetaldehyde [model boundary]
- 3'-cmp exchange (EX_3cmp_e): 3'-CMP [extracellular region] => 3'-CMP [model boundary]
- 3'-GMP exchange (EX_3gmp_e): 3'-GMP [extracellular region] => 3'-GMP [model boundary]
- 4-Aminobutanoate exchange (EX_4abut_e): 4-aminobutanoate [extracellular region] => 4-aminobutanoate [model boundary]
- Sink needed to allow 4-hydroxy-benzoate to leave system (DM_4hba_c): 4-hydroxybenzyl alcohol [cytoplasm] => 4-hydroxybenzyl alcohol [model boundary]
- 4-Hydroxyphenylacetaldehyde exchange (EX_4hoxpacd_e): (4-hydroxyphenyl)acetaldehyde [extracellular region] => (4-hydroxyphenyl)acetaldehyde [model boundary]
- L-alanine-D-glutamate-meso-2,6-diaminoheptanedioate-D-alanine exchange (EX_LalaDgluMdapDala_e): L-alanine-D-glutamate-meso-2,6-diaminoheptanedioate-D-alanine [extracellular region] => L-alanine-D-glutamate-meso-2,6-diaminoheptanedioate-D-alanine [model boundary]
- 5-Dehydro-D-gluconate exchange (EX_5dglcn_e): 5-dehydro-D-gluconate [extracellular region] => 5-dehydro-D-gluconate [model boundary]
- Acetoacetate exchange (EX_acac_e): acetoacetate [extracellular region] => acetoacetate [model boundary]
- Acetaldehyde exchange (EX_acald_e): acetaldehyde [extracellular region] => acetaldehyde [model boundary]
- O-Acetyl-L-serine exchange (EX_acser_e): O-acetyl-L-serine [extracellular region] => O-acetyl-L-serine [model boundary]
- Adenine exchange (EX_ade_e): adenine [extracellular region] => adenine [model boundary]
- Agmatine exchange (EX_agm_e): agmatine [extracellular region] => agmatine [model boundary]
- 2-Oxoglutarate exchange (EX_akg_e): 2-oxoglutarate [extracellular region] => 2-oxoglutarate [model boundary]
- Beta-Alanine exchange (EX_ala_B_e): beta-alanine [extracellular region] => beta-alanine [model boundary]
- D-Alanine exchange (EX_ala__D_e): D-alanine [extracellular region] => D-alanine [model boundary]
- L-Alanine exchange (EX_ala__L_e): L-alanine [extracellular region] => L-alanine [model boundary]
- AMP exchange (EX_amp_e): AMP [extracellular region] => AMP [model boundary]
- N-Acetyl-D-glucosamine(anhydrous)N-Acetylmuramic acid exchange (EX_anhgm_e): N-Acetyl-D-glucosamine(anhydrous)N-Acetylmuramic acid [extracellular region] => N-Acetyl-D-glucosamine(anhydrous)N-Acetylmuramic acid [model boundary]
- L-Arabinose exchange (EX_arab__L_e): aldehydo-L-arabinose [extracellular region] => aldehydo-L-arabinose [model boundary]
- L-Arginine exchange (EX_arg__L_e): L-arginine [extracellular region] => L-arginine [model boundary]
- L-Asparagine exchange (EX_asn__L_e): L-asparagine [extracellular region] => L-asparagine [model boundary]
- Butyrate (n-C4:0) exchange (EX_but_e): butanoate [extracellular region] => butanoate [model boundary]
- Calcium exchange (EX_ca2_e): Ca(2+) [extracellular region] <=> Ca(2+) [model boundary]
- Adenosylcobalamin exchange (EX_adocbl_e): adenosylcob(III)alamin [extracellular region] => adenosylcob(III)alamin [model boundary]
- Cadmium exchange (EX_cd2_e): Cd(2+) [extracellular region] => Cd(2+) [model boundary]
- Cys-Gly exchange (EX_cgly_e): L-cysteinylglycine [extracellular region] => L-cysteinylglycine [model boundary]
- Citrate exchange (EX_cit_e): citrate [extracellular region] => citrate [model boundary]
- Chloride exchange (EX_cl_e): chloride [extracellular region] <=> chloride [model boundary]
- CO2 exchange (EX_co2_e): CO2 [extracellular region] <=> CO2 [model boundary]
- Co2+ exchange (EX_cobalt2_e): Co(2+) [extracellular region] <=> Co(2+) [model boundary]
- Core oligosaccharide lipid A exchange (EX_colipa_e): Core oligosaccharide lipid A [extracellular region] => Core oligosaccharide lipid A [model boundary]
- L-Carnitine exchange (EX_crn_e): (R)-carnitine [extracellular region] => (R)-carnitine [model boundary]
- Cytosine exchange (EX_csn_e): cytosine [extracellular region] => cytosine [model boundary]
- Cu2+ exchange (EX_cu2_e): Cu(2+) [extracellular region] <=> Cu(2+) [model boundary]
- Cu+ exchange (EX_cu_e): Cu(+) [extracellular region] => Cu(+) [model boundary]
- Hydrogen cyanide exchange (EX_cyan_e): hydrogen cyanide [extracellular region] => hydrogen cyanide [model boundary]
- D-Cysteine exchange (EX_cys__D_e): D-cysteine [extracellular region] => D-cysteine [model boundary]
- L-Cysteine exchange (EX_cys__L_e): L-cysteine [extracellular region] => L-cysteine [model boundary]
- Deoxyadenosine exchange (EX_dad_2_e): 2'-deoxyadenosine [extracellular region] => 2'-deoxyadenosine [model boundary]
- DAMP exchange (EX_damp_e): dAMP [extracellular region] => dAMP [model boundary]
- 1,5-Diaminopentane exchange (EX_15dap_e): cadaverine [extracellular region] => cadaverine [model boundary]
- Decanoate (n-C10:0) exchange (EX_dca_e): decanoate [extracellular region] => decanoate [model boundary]
- DCMP exchange (EX_dcmp_e): dCMP [extracellular region] => dCMP [model boundary]
- Deoxycytidine exchange (EX_dcyt_e): 2'-deoxycytidine [extracellular region] => 2'-deoxycytidine [model boundary]
- Dodecanoate (n-C12:0) exchange (EX_ddca_e): dodecanoate [extracellular region] => dodecanoate [model boundary]
- Deoxyguanosine exchange (EX_dgsn_e): 2'-deoxyguanosine [extracellular region] => 2'-deoxyguanosine [model boundary]
- Dihydroxyacetone exchange (EX_dha_e): dihydroxyacetone [extracellular region] => dihydroxyacetone [model boundary]
- DIMP exchange (EX_dimp_e): dIMP [extracellular region] => dIMP [model boundary]
- Deoxyinosine exchange (EX_din_e): 2'-deoxyinosine [extracellular region] => 2'-deoxyinosine [model boundary]
- Dimethyl sulfoxide exchange (EX_dmso_e): dimethyl sulfoxide [extracellular region] => dimethyl sulfoxide [model boundary]
- Dimethyl sulfide exchange (EX_dms_e): dimethyl sulfide [extracellular region] => dimethyl sulfide [model boundary]
- Dopamine exchange (EX_dopa_e): dopamine [extracellular region] => dopamine [model boundary]
- D-Serine exchange (EX_ser__D_e): D-serine [extracellular region] => D-serine [model boundary]
- DTMP exchange (EX_dtmp_e): dTMP [extracellular region] => dTMP [model boundary]
- DUMP exchange (EX_dump_e): dUMP [extracellular region] => dUMP [model boundary]
- Deoxyuridine exchange (EX_duri_e): 2'-deoxyuridine [extracellular region] => 2'-deoxyuridine [model boundary]
- D-lactate exchange (EX_lac__D_e): (R)-lactate [extracellular region] => (R)-lactate [model boundary]
- Ethanolamine exchange (EX_etha_e): ethanolamine [extracellular region] => ethanolamine [model boundary]
- Ethanesulfonate exchange (EX_ethso3_e): ethane-1-sulfonate [extracellular region] => ethane-1-sulfonate [model boundary]
- Ethanol exchange (EX_etoh_e): ethanol [extracellular region] => ethanol [model boundary]
- Hydrogen peroxide exchange (EX_h2o2_e): H2O2 [extracellular region] => H2O2 [model boundary]
- H2O exchange (EX_h2o_e): H2O [extracellular region] <=> H2O [model boundary]
- Tetradecanoate (n-C14:0) exchange (EX_ttdca_e): tetradecanoate [extracellular region] => tetradecanoate [model boundary]
- Tetradecenoate (n-C14:1) exchange (EX_ttdcea_e): (9E)-tetradecenoic acid [extracellular region] => (9E)-tetradecenoic acid [model boundary]
- Hexadecanoate (n-C16:0) exchange (EX_hdca_e): hexadecanoate [extracellular region] => hexadecanoate [model boundary]
- Hexadecenoate (n-C16:1) exchange (EX_hdcea_e): (9Z)-hexadecenoate [extracellular region] => (9Z)-hexadecenoate [model boundary]
- Octadecanoate (n-C18:0) exchange (EX_ocdca_e): octadecanoate [extracellular region] => octadecanoate [model boundary]
- Octanoate (n-C8:0) exchange (EX_octa_e): octanoate [extracellular region] => octanoate [model boundary]
- Formaldehyde exchange (EX_fald_e): formaldehyde [extracellular region] => formaldehyde [model boundary]
- Fe2+ exchange (EX_fe2_e): Fe(2+) [extracellular region] <=> Fe(2+) [model boundary]
- Fe3+ exchange (EX_fe3_e): Fe(3+) [extracellular region] <=> Fe(3+) [model boundary]
- Ferroxamine exchange (EX_feoxam_e): Ferroxamine [extracellular region] => Ferroxamine [model boundary]
- Formate exchange (EX_for_e): formate [extracellular region] => formate [model boundary]
- Fructoselysine exchange (EX_frulys_e): N(6)-(D-fructosyl)-L-lysine [extracellular region] => N(6)-(D-fructosyl)-L-lysine [model boundary]
- D-Fructuronate exchange (EX_fruur_e): beta-D-fructuronic acid [extracellular region] => beta-D-fructuronic acid [model boundary]
- Sn-Glycero-3-phosphocholine exchange (EX_g3pc_e): sn-glycerol 3-phosphocholine [extracellular region] => sn-glycerol 3-phosphocholine [model boundary]
- Glycerophosphoglycerol exchange (EX_g3pg_e): sn-glycero-3-phospho-(1'-rac-glycerol) [extracellular region] => sn-glycero-3-phospho-(1'-rac-glycerol) [model boundary]
- Sn-Glycero-3-phospho-1-inositol exchange (EX_g3pi_e): sn-glycero-3-phospho-1D-myo-inositol [extracellular region] => sn-glycero-3-phospho-1D-myo-inositol [model boundary]
- Beta D-Galactose exchange (EX_gal_bD_e): beta-D-galactose [extracellular region] => beta-D-galactose [model boundary]
- L-Galactonate exchange (EX_galctn__L_e): L-galactonate [extracellular region] => L-galactonate [model boundary]
- D-Galactonate exchange (EX_galctn__D_e): D-galactonate [extracellular region] => D-galactonate [model boundary]

Group: exchange with the medium
